# RNA degradation - Methylococcus capsulatus
KEGG pathway mca03018
Organism: Methylococcus capsulatus (Prokaryotes > Bacteria > other Gammaproteobacteria > Methylococcus)
Derived from the reference map by orthology, which does not show that the pathway is active here.
Class: Genetic Information Processing > Folding, sorting and degradation

## Genes
  MCA2086: MutT/nudix family protein [K08311; EC 3.6.1.-]
  rne (MCA1481): ribonuclease E [K08300; EC 3.1.26.12]
  eno-2 (MCA2515): enolase [K01689; EC 4.2.1.11]
  eno-1 (MCA1933): enolase [K01689; EC 4.2.1.11]
  pnp (MCA1309): polyribonucleotide nucleotidyltransferase [K00962; EC 2.7.7.8]
  MCA1011: ATP-dependent RNA helicase, DEAD/DEAH box family [K11927; EC 5.6.2.7]
  vacB (MCA1976): ribonuclease R [K12573; EC 3.1.13.1]
  MCA1574: ATP-dependent RNA helicase, DEAD/DEAH box family [K05592; EC 5.6.2.7]
  recQ (MCA1868): ATP-dependent DNA helicase RecQ [K03654; EC 5.6.2.4]
  MCA0474: ATP-dependent DNA helicase, UvrD/REP family [K03654; EC 5.6.2.4]
  rho (MCA0056): transcription termination factor Rho [K03628]
  MCA2305: metallo-beta-lactamase family protein [K12574; EC 3.1.-.-]
  dnaK (MCA1856): dnaK protein [K04043]
  groEL-3 (MCA1704): chaperonin, 60 kDa subunit [K04077; EC 5.6.1.7]
  groEL-1 (MCA0707): chaperonin, 60 kDa subunit [K04077; EC 5.6.1.7]
  groEL-2 (MCA1202): chaperonin, 60 kDa subunit [K04077; EC 5.6.1.7]
  hfq (MCA1983): hfq protein [K03666]
  ppk (MCA1954): polyphosphate kinase [K00937; EC 2.7.4.1]
  pcnB (MCA2312): polyA polymerase [K00970; EC 2.7.7.19]
